Cysteine Metabolism in Dinoroseobacter shibae DFL 12 DSM 16493
Subsystem of EMBL GEMs Dinoroseobacter shibae DFL 12 DSM 16493, a genome-scale metabolic model of Dinoroseobacter shibae DFL 12 DSM 16493. It holds 12 reactions and 18 genes.
The model file names no subsystems; reactions are grouped by the subsystem or pathway that their identifiers have in BiGG, VMH, KEGG or MetaCyc, so a group may be only a fragment of its pathway.

reaction | equation | compartment | EC | gene rule | PMID
Alanyl aminopeptidase (cys-gly) | Cys-Gly + H2O -> L-Cysteine + Glycine | cytosol | 3.4.13.18 | WP_012177863.1 or WP_012177895.1 or WP_012179894.1 | -
Cysteine synthase  Thiosulfate | O-Acetyl-L-serine + Reduced thioredoxin + Thiosulfate <-> Acetate + L-Cysteine + H+ + Sulfite + Oxidized thioredoxin | cytosol | 2.5.1.47, 2.5.1.49, 4.2.99.8 | WP_012177567.1 | -
Cysteine Desulfhydrase | L-Cysteine + H2O -> Hydrogen sulfide + Ammonium + Pyruvate | cytosol | 4.4.1.8 | WP_012178111.1 | -
Cysteine synthase | O-Acetyl-L-serine + Hydrogen sulfide -> Acetate + L-Cysteine + H+ | cytosol | 2.5.1.65 | WP_012177470.1 or WP_012177567.1 or WP_012178981.1 or WP_012179612.1 | -
Cysteine synthase | O-Acetyl-L-serine + Hydrogen sulfide -> Acetate + L-Cysteine | cytosol | 2.5.1.47, 2.5.1.65 | WP_012177567.1 | -
Sulfate adenyltransferase | ATP + GTP + H2O + Sulfate -> Adenosine 5'-phosphosulfate + GDP + Phosphate + Diphosphate | cytosol | 2.7.7.4 | WP_012176905.1 | -
Adenylyl-sulfate kinase | Adenosine 5'-phosphosulfate + ATP -> ADP + H+ + 3'-Phosphoadenylyl sulfate | cytosol | 2.7.1.25 | - | -
Phosphoadenylyl-sulfate reductase (thioredoxin) | 3'-Phosphoadenylyl sulfate + Reduced thioredoxin -> 2 H+ + Adenosine 3',5'-bisphosphate + Sulfite + Oxidized thioredoxin | cytosol | 1.8.4.8 | WP_012176717.1 or WP_012177824.1 or WP_012180096.1 | -
3',5'-bisphosphate nucleotidase | H2O + Adenosine 3',5'-bisphosphate -> AMP + Phosphate | cytosol | 3.1.3.7 | WP_012176745.1 or WP_012178804.1 or WP_012180230.1 | -
Phosphoadenylyl-sulfate reductase (glutaredoxin) | Glutaredoxin (reduced) + 3'-Phosphoadenylyl sulfate -> Glutaredoxin (oxidized) + 2 H+ + Adenosine 3',5'-bisphosphate + Sulfite | cytosol | 1.8.4.8 | WP_012180163.1 | -
Serine O-acetyltransferase | Acetyl-CoA + L-Serine <-> O-Acetyl-L-serine + CoA | cytosol | 2.3.1.30 | WP_012178829.1 | -
O-acetyl-L-serine sulfhydrylase | O-Acetyl-L-serine + Thiosulfate -> Acetate + S-Sulfo-L-cysteine | cytosol | 2.5.1.47 | WP_012177567.1 or WP_012179906.1 | -

Genes: WP_012177567.1, WP_012177863.1, WP_012177895.1, WP_012179894.1, WP_012176745.1, WP_012178804.1, WP_012180230.1, WP_012178111.1, WP_012177470.1, WP_012178981.1, WP_012179612.1, WP_012176717.1, WP_012177824.1, WP_012180096.1, WP_012180163.1, WP_012176905.1, WP_012178829.1, WP_012179906.1